Chorismate biosynthesis in Didymodactylos carnosus

Class: Metabolic intermediate biosynthesis. Proteins placed by automatic annotation (unreviewed entries).

Sub-pathway: chorismate from D-erythrose 4-phosphate and phosphoenolpyruvate
Step 6 of 7: 3-phosphoshikimate 1-carboxyvinyltransferase (EC 2.5.1.19); 3-dehydroquinate synthase (EC 4.2.3.4); 3-dehydroquinate dehydratase (EC 4.2.1.10); shikimate dehydrogenase (NADP(+)) (EC 1.1.1.25); shikimate kinase (EC 2.7.1.71). Genes: GPM918_LOCUS17456 (A0A814M567)
  3-phosphoshikimate + phosphoenolpyruvate = 5-O-(1-carboxyvinyl)-3-phosphoshikimate + phosphate [RHEA:21256]
  7-phospho-2-dehydro-3-deoxy-D-arabino-heptonate = 3-dehydroquinate + phosphate [RHEA:21968]
  3-dehydroquinate = 3-dehydroshikimate + H2O [RHEA:21096]
  shikimate + NADP(+) = 3-dehydroshikimate + NADPH + H(+) [RHEA:17737]
  shikimate + ATP = 3-phosphoshikimate + ADP + H(+) [RHEA:13121]

Not placed at a step:
Other members. Genes: GPM918_LOCUS34391 (A0A815P1J2), GPM918_LOCUS35990 (A0A815S5V5)
